Tricarboxylic acid cycle in Planococcus maritimus

Class: Carbohydrate metabolism. Proteins placed by automatic annotation (unreviewed entries).

Sub-pathway: (S)-malate from fumarate
Step 1 of 1: fumarate hydratase (EC 4.2.1.2). Genes: fumC (H1Q58_02130, A0A7D7MD12)
  (S)-malate = fumarate + H2O [RHEA:12460]

Sub-pathway: oxaloacetate from (S)-malate (quinone route)
Step 1 of 1: malate dehydrogenase (quinone) (EC 1.1.5.4). Genes: mqo (H1Q58_15955, A0A7D7REG5)
  (S)-malate + a quinone = a quinol + oxaloacetate [RHEA:46012]

Sub-pathway: isocitrate from oxaloacetate
Step 1 of 2: citrate synthase (unknown stereospecificity) (EC 2.3.3.16); citrate (Si)-synthase (EC 2.3.3.1). Genes: H1Q58_00915 (A0A7D7RGQ2), citZ (H1Q58_06590, A0A7D7RNI8)
  oxaloacetate + acetyl-CoA + H2O = citrate + CoA + H(+) [RHEA:16845]
Step 2 of 2: aconitate hydratase (EC 4.2.1.3). Genes: acnA (H1Q58_08525, A0A7D7MCN4)
  citrate = D-threo-isocitrate [RHEA:10336]

Sub-pathway: succinate from succinyl-CoA (ligase route)
Step 1 of 1: succinate--CoA ligase (ADP-forming) (EC 6.2.1.5); succinate--CoA ligase (GDP-forming) (EC 6.2.1.4). Genes: sucC (H1Q58_10020, A0A150W7P3), sucD (H1Q58_10015, A0A150W7Y0)
  succinate + ATP + CoA = succinyl-CoA + ADP + phosphate [RHEA:17661]
  GTP + succinate + CoA = succinyl-CoA + GDP + phosphate [RHEA:22120]
